Organism: Luteibacter pinisoli. Proteins placed by automatic annotation (unreviewed entries).

Sub-pathway: pyridoxine 5'-phosphate from D-erythrose 4-phosphate
Step 3 of 5: phosphoserine transaminase (EC 2.6.1.52). Genes: serC (FIV34_07010, A0A4Y5Z1M7)
  O-phospho-L-serine + 2-oxoglutarate = 3-phosphooxypyruvate + L-glutamate [RHEA:14329]
  4-(phosphooxy)-L-threonine + 2-oxoglutarate = (R)-3-hydroxy-2-oxo-4-phosphooxybutanoate + L-glutamate [RHEA:16573]
Step 4 of 5: 4-hydroxythreonine-4-phosphate dehydrogenase (EC 1.1.1.262). Genes: pdxA (FIV34_17320, A0A4Y5Z9J2)
  4-(phosphooxy)-L-threonine + NAD(+) = 3-amino-2-oxopropyl phosphate + CO2 + NADH [RHEA:32275]
Step 5 of 5: pyridoxine 5'-phosphate synthase (EC 2.6.99.2). Genes: pdxJ (FIV34_00050, A0A4Y5YXJ7)
  3-amino-2-oxopropyl phosphate + 1-deoxy-D-xylulose 5-phosphate = pyridoxine 5'-phosphate + phosphate + 2 H2O + H(+) [RHEA:15265]

Pathway: pyridoxine 5'-phosphate biosynthesis (cofactor biosynthesis) in Luteibacter pinisoli.
